# Photosynthesis > photophosphorylation > photosystem II > assembly > stabilizing factor (Psb33)

Organism: Lupinus albus
Source: MapMan bin assignment (PLAZA 5.0)

Genes assigned to this bin (1):
- Lalb_Chr16g0376791

Identifier: 1.1.1.3.13
Parent bin: Photosynthesis > photophosphorylation > photosystem II > assembly
